# Biotin metabolism - Primulina tabacum
KEGG pathway ptab00780
Organism: Primulina tabacum (Eukaryotes > Plants > Eudicots > African violet family)
Projected from a reference pathway through KEGG orthologs, so not all of it need apply to this organism.
Only part of this genome's gene assignments is listed here.
Class: Metabolism > Metabolism of cofactors and vitamins

Biotin (vitamin H or vitamin B7) is the essential cofactor of biotin-dependent carboxylases, such as pyruvate carboxylase and acetyl-CoA carboxylase. Mammals cannot synthesize biotin, while in bacteria, fungi, and plants it is synthesized from pimelate thioester through different pathways. In E. coli and many organisms, pimelate thioester is derived from malonyl-ACP. The pathway starts with the methylation to malonyl-ACP methyl ester, followed by the fatty acid chain elongation cycle to form pimeloyl-ACP methyl ester, which is then demethylated to form pimeloyl-ACP. Pimeloyl-ACP is converted to biotin through the final four steps in the biotin bicyclic ring assembly, which are conserved among biotin-producing organisms. In B. subtilis, biotin is derived from pimeloyl-ACP formed by oxidative cleavage of long-chain acyl-ACPs. Some bacteria synthesize biotin from pimeloyl-CoA derived from pimelate. Biotin is covalently attached to biotin-dependent carboxylase by biotin protein ligase, also known as holocarboxylase synthase in mammals, to form an active holocarboxylase. After degradation of the biotinylated carboxylase into biocytin, it is further degraded by biotinidase to release free biotin, which is recycled in holocarboxylase synthesis. Biotin is catabolized by beta-oxidation of the valeric acid side chain or oxidation of sulfur in the heterocyclic ring.

Biotin biosynthesis, pimeloyl-ACP/CoA => biotin (module M00123, complete in this genome)
(1) Pimeloyl-[acyl-carrier protein] => 8-Amino-7-oxononanoate. Pimeloyl-[acyl-carrier protein] + L-Alanine <=> 8-Amino-7-oxononanoate + Acyl-carrier protein + CO2 (R10124, EC 2.3.1.47). Catalysed by 8-amino-7-oxononanoate synthase: 142539333.
(2) New starting compound: Pimeloyl-CoA => 8-Amino-7-oxononanoate. Pimeloyl-CoA + L-Alanine <=> 8-Amino-7-oxononanoate + CoA + CO2 (R03210, EC 2.3.1.47). Catalysed by 8-amino-7-oxononanoate synthase: 142539333.
(3) 8-Amino-7-oxononanoate => 7,8-Diaminononanoate. S-Adenosyl-L-methionine + 8-Amino-7-oxononanoate <=> S-Adenosyl-4-methylthio-2-oxobutanoate + 7,8-Diaminononanoate (R03231, EC 2.6.1.62). Catalysed by bifunctional dethiobiotin synthetase / spermidine---8-amino-7-oxononanoate transaminase: 142505179.
(4) 7,8-Diaminononanoate => Dethiobiotin. ATP + 7,8-Diaminononanoate + CO2 <=> ADP + Orthophosphate + Dethiobiotin (R03182, EC 6.3.3.3). Catalysed by bifunctional dethiobiotin synthetase / spermidine---8-amino-7-oxononanoate transaminase: 142505179.
(5) Dethiobiotin => Biotin. Dethiobiotin + Sulfur donor + 2 S-Adenosyl-L-methionine + 2 e- + 2 H+ <=> Biotin + 2 L-Methionine + 2 5'-Deoxyadenosine (R01078, EC 2.8.1.6). Catalysed by biotin synthase: 142547487.

Further reactions
* Malonyl-[acp] methyl ester => 3-Ketoglutaryl-[acp] methyl ester. Malonyl-[acp] methyl ester + Malonyl-[acyl-carrier protein] <=> 3-Ketoglutaryl-[acp] methyl ester + CO2 + Acyl-carrier protein (R10115, EC 2.3.1.179). Catalysed by 3-oxoacyl-[acyl-carrier-protein] synthase II: 142542557, 142548445, 142548853.
* Glutaryl-[acp] methyl ester => 3-Ketopimeloyl-[acp] methyl ester. Glutaryl-[acp] methyl ester + Malonyl-[acyl-carrier protein] <=> 3-Ketopimeloyl-[acp] methyl ester + CO2 + Acyl-carrier protein (R10119, EC 2.3.1.179). Catalysed by 3-oxoacyl-[acyl-carrier-protein] synthase II: 142542557, 142548445, 142548853.
* 8-Amino-7-(carboxyamino)nonanoate => Dethiobiotin. 8-Amino-7-(carboxyamino)nonanoate + ATP <=> Dethiobiotin + ADP + Orthophosphate (R12934, EC 6.3.3.3). Catalysed by bifunctional dethiobiotin synthetase / spermidine---8-amino-7-oxononanoate transaminase: 142505179.
* 8-Amino-7-oxononanoate => 7,8-Diaminononanoate. Spermidine + 8-Amino-7-oxononanoate <=> N-(3-Aminopropyl)-4-aminobutanal + 7,8-Diaminononanoate (R13517, EC 2.6.1.127). Catalysed by bifunctional dethiobiotin synthetase / spermidine---8-amino-7-oxononanoate transaminase: 142505179.
* Biotin => Biotinyl-5'-AMP. ATP + Biotin <=> Diphosphate + Biotinyl-5'-AMP (R01074, EC 6.3.4.10, 6.3.4.11, 6.3.4.15, 6.3.4.9). Catalysed by biotin---protein ligase: 142521067.
* Biotinyl-5'-AMP => Holo-[carboxylase]. Biotinyl-5'-AMP + Apo-[carboxylase] <=> AMP + Holo-[carboxylase] (R05145, EC 6.3.4.10, 6.3.4.11, 6.3.4.15, 6.3.4.9). Catalysed by biotin---protein ligase: 142521067.

Modules complete in this genome
* Biotin biosynthesis, pimeloyl-ACP/CoA => biotin (M00123)
